Pentose phosphate pathway in Marinobacter lutaoensis T5054
Subsystem of EMBL GEMs Marinobacter lutaoensis T5054, a genome-scale metabolic model of Marinobacter lutaoensis T5054. It holds 11 reactions and 11 genes.
The model file names no subsystems; reactions are grouped by the subsystem or pathway that their identifiers have in BiGG, VMH, KEGG or MetaCyc, so a group may be only a fragment of its pathway.

1. Glucose 6-phosphate dehydrogenase (G6PDH2r), EC 1.1.1.49
   D-Glucose 6-phosphate + NADP+ <-> 6-phospho-D-glucono-1,5-lactone + H+ + NADPH  (cytosol)
   Genes: WP_076724521.1

2. 6-phosphogluconolactonase (PGL), EC 3.1.1.31
   6-phospho-D-glucono-1,5-lactone + H2O -> 6-Phospho-D-gluconate + H+  (cytosol)
   Genes: WP_084206764.1

3. 6-phosphogluconate dehydratase (EDD), EC 4.2.1.12
   6-Phospho-D-gluconate -> 2-Dehydro-3-deoxy-D-gluconate 6-phosphate + H2O  (cytosol)
   Genes: WP_076722777.1 or WP_076724518.1

4. 2-dehydro-3-deoxy-phosphogluconate aldolase (EDA), EC 4.1.2.55
   2-Dehydro-3-deoxy-D-gluconate 6-phosphate -> Glyceraldehyde 3-phosphate + Pyruvate  (cytosol)
   Genes: WP_076724520.1

5. Transaldolase (TALA), EC 2.2.1.2
   Glyceraldehyde 3-phosphate + Sedoheptulose 7-phosphate <-> D-Erythrose 4-phosphate + D-Fructose 6-phosphate  (cytosol)
   Genes: WP_076722694.1 or WP_076723332.1

6. Transketolase (TKT2), EC 2.2.1.1
   D-Erythrose 4-phosphate + D-Xylulose 5-phosphate <-> D-Fructose 6-phosphate + Glyceraldehyde 3-phosphate  (cytosol)
   Genes: WP_076724578.1

7. Transketolase (TKT1), EC 2.2.1.1
   Alpha-D-Ribose 5-phosphate + D-Xylulose 5-phosphate <-> Glyceraldehyde 3-phosphate + Sedoheptulose 7-phosphate  (cytosol)
   Genes: WP_076724578.1

8. Glucose 6 phosphate isomerase (G6PI), EC 5.3.1.9
   D-Glucose 6-phosphate <-> Beta D glucose 6 phosphate  (cytosol)
   Genes: WP_076725731.1

9. Beta-D-Glucose-6-phosphate NADP+ 1-oxoreductase (G6PBDH), EC 1.1.1.49
   NADP+ + Beta D glucose 6 phosphate -> 6-phospho-D-glucono-1,5-lactone + H+ + NADPH  (cytosol)
   Genes: WP_076724521.1

10. Ribose-5-phosphate isomerase (RPI), EC 5.3.1.6
   Alpha-D-Ribose 5-phosphate <-> D-Ribulose 5-phosphate  (cytosol)
   Genes: WP_076724855.1

11. Ribulose 5-phosphate 3-epimerase (RPE), EC 5.1.3.1
   D-Ribulose 5-phosphate <-> D-Xylulose 5-phosphate  (cytosol)
   Genes: WP_076724921.1

Genes: WP_076724520.1, WP_076722777.1, WP_076724518.1, WP_076724521.1, WP_076725731.1, WP_084206764.1, WP_076724921.1, WP_076724855.1, WP_076722694.1, WP_076723332.1, WP_076724578.1